Organism: Cenchrus purpureus
Source: MapMan bin assignment (PLAZA 5.0)

NCRP (non-cysteine-rich-peptide) category (138):
GWHGAORA004086, GWHGAORA057104, GWHGAORA063345, GWHGAORA064456, GWHGAORA061633, GWHGAORA022119, GWHGAORA015689, GWHGAORA037286, GWHGAORA005492, GWHGAORA047999, GWHGAORA001865, GWHGAORA005464, GWHGAORA058338, GWHGAORA033860, GWHGAORA015667, GWHGAORA063618, GWHGAORA014211, GWHGAORA052771, GWHGAORA010329, GWHGAORA004292, GWHGAORA024527, GWHGAORA064332, GWHGAORA063885, GWHGAORA040917, GWHGAORA046396,
GWHGAORA040563, GWHGAORA050504, GWHGAORA031692, GWHGAORA007818, GWHGAORA004296, GWHGAORA045416, GWHGAORA029368, GWHGAORA063586, GWHGAORA020103, GWHGAORA028976, GWHGAORA024572, GWHGAORA029815, GWHGAORA011823, GWHGAORA057105, GWHGAORA040864, GWHGAORA014741, GWHGAORA039552, GWHGAORA041169, GWHGAORA039213, GWHGAORA048717, GWHGAORA013804, GWHGAORA038000, GWHGAORA045590, GWHGAORA029370, GWHGAORA020928,
GWHGAORA011258, GWHGAORA017286, GWHGAORA041105, GWHGAORA004303, GWHGAORA039679, GWHGAORA010597, GWHGAORA036682, GWHGAORA014287, GWHGAORA030984, GWHGAORA041101, GWHGAORA045952, GWHGAORA041164, GWHGAORA002121, GWHGAORA029369, GWHGAORA061184, GWHGAORA044721, GWHGAORA034475, GWHGAORA004291, GWHGAORA002360, GWHGAORA042196, GWHGAORA035346, GWHGAORA035356, GWHGAORA057548, GWHGAORA058013, GWHGAORA059916,
GWHGAORA040427, GWHGAORA019684, GWHGAORA044919, GWHGAORA033116, GWHGAORA010242, GWHGAORA015459, GWHGAORA062419, GWHGAORA014743, GWHGAORA020681, GWHGAORA004308, GWHGAORA022625, GWHGAORA015508, GWHGAORA051959, GWHGAORA027086, GWHGAORA035066, GWHGAORA023888, GWHGAORA010447, GWHGAORA034477, GWHGAORA030459, GWHGAORA039208, GWHGAORA020671, GWHGAORA031675, GWHGAORA033783, GWHGAORA007039, GWHGAORA056860,
GWHGAORA019222, GWHGAORA038471, GWHGAORA054988, GWHGAORA022149, GWHGAORA036784, GWHGAORA059352, GWHGAORA019261, GWHGAORA054991, GWHGAORA034403, GWHGAORA042913, GWHGAORA003042, GWHGAORA063454, GWHGAORA034020, GWHGAORA033831, GWHGAORA046605, GWHGAORA042912, GWHGAORA026660, GWHGAORA001593, GWHGAORA029650, GWHGAORA039209, GWHGAORA004304, GWHGAORA047947, GWHGAORA023043, GWHGAORA038522, GWHGAORA025758,
GWHGAORA063583, GWHGAORA064905, GWHGAORA025705, GWHGAORA058668, GWHGAORA011220, GWHGAORA042471, GWHGAORA018673, GWHGAORA043439, GWHGAORA033774, GWHGAORA064454, GWHGAORA057084, GWHGAORA060590, GWHGAORA055152

CRP (cysteine-rich-peptide) category (119):
GWHGAORA051109, GWHGAORA061881, GWHGAORA020715, GWHGAORA026317, GWHGAORA027220, GWHGAORA027523, GWHGAORA030311, GWHGAORA055562, GWHGAORA061938, GWHGAORA005341, GWHGAORA002837, GWHGAORA049916, GWHGAORA014747, GWHGAORA037046, GWHGAORA022674, GWHGAORA000833, GWHGAORA037811, GWHGAORA002756, GWHGAORA038041, GWHGAORA016588, GWHGAORA050855, GWHGAORA045292, GWHGAORA010558, GWHGAORA040087, GWHGAORA017585,
GWHGAORA027240, GWHGAORA055853, GWHGAORA055929, GWHGAORA059767, GWHGAORA030310, GWHGAORA039590, GWHGAORA051781, GWHGAORA056654, GWHGAORA041275, GWHGAORA051790, GWHGAORA032759, GWHGAORA060799, GWHGAORA063597, GWHGAORA037794, GWHGAORA045935, GWHGAORA063140, GWHGAORA019149, GWHGAORA007737, GWHGAORA022733, GWHGAORA005957, GWHGAORA046088, GWHGAORA027416, GWHGAORA013623, GWHGAORA022717, GWHGAORA056207,
GWHGAORA027517, GWHGAORA028598, GWHGAORA019486, GWHGAORA021140, GWHGAORA021390, GWHGAORA019716, GWHGAORA041806, GWHGAORA010722, GWHGAORA049015, GWHGAORA041247, GWHGAORA048937, GWHGAORA011783, GWHGAORA051456, GWHGAORA031139, GWHGAORA046607, GWHGAORA054577, GWHGAORA013558, GWHGAORA037517, GWHGAORA032383, GWHGAORA033130, GWHGAORA046655, GWHGAORA037516, GWHGAORA050844, GWHGAORA037489, GWHGAORA046621,
GWHGAORA002482, GWHGAORA033633, GWHGAORA002789, GWHGAORA009960, GWHGAORA040583, GWHGAORA060518, GWHGAORA035166, GWHGAORA033722, GWHGAORA028742, GWHGAORA021124, GWHGAORA055646, GWHGAORA021178, GWHGAORA033160, GWHGAORA037518, GWHGAORA015977, GWHGAORA047058, GWHGAORA018821, GWHGAORA065261, GWHGAORA034008, GWHGAORA041838, GWHGAORA038280, GWHGAORA024367, GWHGAORA043992, GWHGAORA065379, GWHGAORA003090,
GWHGAORA048045, GWHGAORA003316, GWHGAORA005620, GWHGAORA002833, GWHGAORA030478, GWHGAORA047150, GWHGAORA034071, GWHGAORA025327, GWHGAORA063758, GWHGAORA004608, GWHGAORA049422, GWHGAORA019704, GWHGAORA033653, GWHGAORA007895, GWHGAORA039304, GWHGAORA037740, GWHGAORA047063, GWHGAORA040926, GWHGAORA058966

MapMan bin: Phytohormone action > signalling peptides
Identifier: 11.10
Parent bin: Phytohormone action
Child terms with annotated genes: Phytohormone action > signalling peptides > NCRP (non-cysteine-rich-peptide) category (138); Phytohormone action > signalling peptides > CRP (cysteine-rich-peptide) category (119)
